Organism: Nocardioides thalensis. Proteins placed by automatic annotation (unreviewed entries).

Sub-pathway: S-adenosyl-L-methionine from L-methionine
Step 1 of 1: methionine adenosyltransferase (EC 2.5.1.6). Genes: metK (HNR19_002247, A0A853C2G9)
  L-methionine + ATP + H2O = S-adenosyl-L-methionine + phosphate + diphosphate [RHEA:21080]

Pathway: S-adenosyl-L-methionine biosynthesis (amino-acid biosynthesis) in Nocardioides thalensis.
